GDP-D-rhamnose biosynthesis in Hypericibacter adhaerens
Subsystem of Hypericibacter-adhaerens (paromita98/RECONSTRUCTION-OF-GENOME-SCALE-METABOLIC-MODEL), a genome-scale metabolic model of Hypericibacter adhaerens. It holds 3 reactions and 1 gene.

reaction | equation | compartment | EC | gene rule | PMID
rxn00642_c0: GDP-mannose 4,6-hydro-lyase (GDP-4-dehydro-6-deoxy-D-mannose-forming) | GDP-mannose => H2O + GDP-4-dehydro-D-rhamnose | cytosol | 4.2.1.47 | NZ_CP042582_1_918857_919879 | -
rxn02438_c0: GDP-6-deoxy-D-mannose:NAD+ 4-oxidoreductase | NAD + GDP-D-rhamnose <=> H+ + NADH + GDP-4-dehydro-D-rhamnose | cytosol | 1.1.1.281, 1.1.1.187 | - | -
rxn02440_c0: GDP-6-deoxy-D-mannose:NADP+ 4-oxidoreductase | NADP + GDP-D-rhamnose <=> H+ + NADPH + GDP-4-dehydro-D-rhamnose | cytosol | 1.1.1.281, 1.1.1.187 | - | -